EMBL GEMs Spirochaeta cellobiosiphila DSM 17781: 4 hydroxyphenylacetate catabolism
Organism: Spirochaeta cellobiosiphila DSM 17781
7 reactions and 2 genes.
The model file names no subsystems; reactions are grouped by the subsystem or pathway that their identifiers have in BiGG, VMH, KEGG or MetaCyc, so a group may be only a fragment of its pathway.

- FADH2 + O2 + 4-Hydroxyphenylacetate -> FAD + H2O + 3-4-Dihydroxyphenylacetate in the cytosol. 4 hydroxyphenylacetate 3 monooxygenase FADH2 (EC 1.14.14.9), encoded by WP_028973031.1.
- O2 + 3-4-Dihydroxyphenylacetate -> H+ + 2-Hydroxy-5-carboxymethylmuconate-Semialdehyde in the cytosol. 3 4 dihydroxyphenylacetate 2 3 dioxygenase (EC 1.13.11.15), no gene assigned.
- 5-Carboxymethyl-2-hydroxymuconate -> 5-Carboxy-2-oxohept-3-enedioate in the cytosol. 5 carboxymethyl 2 hydroxymuconate delta isomerase (EC 5.3.3.10), no gene assigned.
- H+ + 5-Carboxy-2-oxohept-3-enedioate -> CO2 + 2-Hydroxyhepta-2-4-dienedioate in the cytosol. 5 carboxy 2 oxohept 3 enedioate decarboxylation, encoded by WP_028973675.1.
- H2O + 2-Hydroxyhepta-2-4-dienedioate -> 4-Hydroxy-2-ketopimelate in the cytosol. 2hh24dd hydratase, no gene assigned.
- 4-Hydroxy-2-ketopimelate -> Pyruvate + Succinic semialdehyde in the cytosol. 4h2kpi Lyase (EC 4.1.2.52), no gene assigned.
- H+ + NADH + O2 + 4-Hydroxyphenylacetate -> H2O + NAD+ + 3-4-Dihydroxyphenylacetate in the cytosol. 4 hydroxyphenylacetate 3 monooxygenase nadh (EC 1.14.14.9), encoded by WP_028973031.1.

Genes: WP_028973031.1, WP_028973675.1